Purine nucleoside salvage in Saccharothrix espanaensis DSM 44229

Class: Purine metabolism. Proteins placed by automatic annotation (unreviewed entries).

Member: purine-nucleoside phosphorylase (EC 2.4.2.1). Genes: deoD (BN6_76990, K0K3T5)
  a purine 2'-deoxy-D-ribonucleoside + phosphate = a purine nucleobase + 2-deoxy-alpha-D-ribose 1-phosphate [RHEA:36431]
